Organism: Achromobacter dolens. Proteins placed by automatic annotation (unreviewed entries).

Sub-pathway: spermidine from putrescine
Step 1 of 1: spermidine synthase (EC 2.5.1.16). Genes: speE_1 (LMG26841_00057, A0A6S7BSV4)
  S-adenosyl 3-(methylsulfanyl)propylamine + putrescine = S-methyl-5'-thioadenosine + spermidine + H(+) [RHEA:12721]

Pathway: spermidine biosynthesis (amine and polyamine biosynthesis) in Achromobacter dolens.
